Organism: Helianthus annuus
Source: MapMan bin assignment (PLAZA 5.0)

Genes assigned to this bin (9):
HanXRQChr13g0425211 HanXRQChr07g0188611 HanXRQChr06g0176351 HanXRQChr13g0417341 HanXRQChr02g0046231 HanXRQChr05g0132761 HanXRQChr10g0291881 HanXRQChr05g0132751 HanXRQChr03g0093881

MapMan bin: Vesicle trafficking > ER export trafficking > protein cargo receptor activities > membrane protein cargo receptor (CNIH)
Identifier: 22.1.2.2
Parent bin: Vesicle trafficking > ER export trafficking > protein cargo receptor activities
